A KEGG organism pathway
Organism: Ferrigenium kumadai (Prokaryotes > Bacteria > Betaproteobacteria > Ferrigenium)
Derived from the reference map by orthology, which does not show that the pathway is active here.

Reactions:
* UDP-alpha-D-galactose <=> UDP-glucose. UDP-glucose <=> UDP-alpha-D-galactose (R00291, EC 5.1.3.2). Catalysed by UDP-glucose 4-epimerase: FGKAn22_17230.
* D-Tagatose 6-phosphate <=> D-Tagatose 1,6-bisphosphate. D-Tagatose 6-phosphate + ATP <=> D-Tagatose 1,6-bisphosphate + ADP (R03236, EC 2.7.1.11). Catalysed by ATP-dependent phosphofructokinase / diphosphate-dependent phosphofructokinase: pfp (FGKAn22_09390).
* alpha-D-Glucose <=> alpha-D-Glucose 6-phosphate. ATP + alpha-D-Glucose <=> ADP + alpha-D-Glucose 6-phosphate (R01786, EC 2.7.1.2). Catalysed by glucokinase: glk (FGKAn22_12700).
* D-Glucose 1-phosphate <=> UDP-glucose. UTP + D-Glucose 1-phosphate <=> Diphosphate + UDP-glucose (R00289, EC 2.7.7.9). Catalysed by UTP--glucose-1-phosphate uridylyltransferase: galU (FGKAn22_09940).
* D-Glucose 1-phosphate <=> alpha-D-Glucose 6-phosphate (R00959, EC 5.4.2.2). Catalysed by phosphoglucomutase: pgm_2 (FGKAn22_22530); phosphomannomutase / phosphoglucomutase: pgm_1 (FGKAn22_08580).

Compounds on the reference map, across all species:
UDP-glucose; D-Glucose; UDP-alpha-D-galactose; D-Fructose 6-phosphate; Sucrose; D-Fructose; D-Glucose 1-phosphate; Glycerone phosphate; Glycerol; D-Glyceraldehyde 3-phosphate; D-Galactose; myo-Inositol; D-Mannose; Lactose; alpha-D-Glucose; alpha-D-Galactose 1-phosphate; Raffinose; D-Glyceraldehyde; alpha-D-Glucose 6-phosphate; D-Sorbitol; D-Tagatose; D-Galactonate; alpha-D-Galactose; D-Tagatose 6-phosphate; D-Galactose 6-phosphate; N-Acetyl-D-galactosamine; 2-Dehydro-3-deoxy-D-galactonate; alpha-D-Galactosyl-(1->3)-1D-myo-inositol; 2-Dehydro-3-deoxy-6-phospho-D-galactonate; Stachyose; Galactitol; D-Galactosamine; D-Galactono-1,5-lactone; D-Galactono-1,4-lactone; UDP-alpha-D-galactofuranose; D-Tagatose 1,6-bisphosphate; Lactose 6'-phosphate; Melibiitol; Epimelibiose; 3-beta-D-Galactosyl-sn-glycerol; Melibiose; D-Gal alpha 1->6D-Gal alpha 1->6D-Glucose; Galactan; Galactitol 1-phosphate; N-Acetyl-D-galactosamine 6-phosphate; D-Galactosamine 6-phosphate

Name of this pathway: Galactose metabolism - Ferrigenium kumadai
KEGG pathway fku00052
Class: Metabolism > Carbohydrate metabolism

Related pathways:
* Glycolysis / Gluconeogenesis; Pentose phosphate pathway; Pentose and glucuronate interconversions; Fructose and mannose metabolism; Amino sugar and nucleotide sugar metabolism
